Organism: Allocatelliglobosispora scoriae. Proteins placed by automatic annotation (unreviewed entries).

Member: phosphatidylglycerol--prolipoprotein diacylglyceryl transferase (EC 2.5.1.145). Genes: lgt (F4553_002698, A0A841BQ57)
  L-cysteinyl-[prolipoprotein] + a 1,2-diacyl-sn-glycero-3-phospho-(1'-sn-glycerol) = an S-1,2-diacyl-sn-glyceryl-L-cysteinyl-[prolipoprotein] + sn-glycerol 1-phosphate + H(+) [RHEA:56712]

Pathway: lipoprotein biosynthesis (diacylglyceryl transfer) (protein modification) in Allocatelliglobosispora scoriae.
